(R)-pantothenate biosynthesis in Streptomyces ficellus

Class: Cofactor biosynthesis. Proteins placed by automatic annotation (unreviewed entries).

Sub-pathway: (R)-pantoate from 3-methyl-2-oxobutanoate
Step 1 of 2: 3-methyl-2-oxobutanoate hydroxymethyltransferase (EC 2.1.2.11). Genes: panB (EIZ62_23815, A0A6I6FAB7)
  (6R)-5,10-methylene-5,6,7,8-tetrahydrofolate + 3-methyl-2-oxobutanoate + H2O = 2-dehydropantoate + (6S)-5,6,7,8-tetrahydrofolate [RHEA:11824]

Sub-pathway: beta-alanine from L-aspartate
Step 1 of 1: aspartate 1-decarboxylase (EC 4.1.1.11). Genes: panD (EIZ62_03505, A0A6I6F3Y3)
  L-aspartate + H(+) = beta-alanine + CO2 [RHEA:19497]

Sub-pathway: (R)-pantothenate from (R)-pantoate and beta-alanine
Step 1 of 1: pantoate--beta-alanine ligase (AMP-forming) (EC 6.3.2.1). Genes: panC (EIZ62_14130, A0A6I6FRF3)
  (R)-pantoate + beta-alanine + ATP = (R)-pantothenate + AMP + diphosphate + H(+) [RHEA:10912]
